One subsystem of AGORA2 Prevotella bivia DSM 20514, a genome-scale metabolic model of Prevotella bivia DSM 20514, version 2.01: 7 reactions and 7 genes.
Reactions are grouped by the subsystem they have in other AGORA2 strains.

1. Acetoacetyl Coenzyme A:Acetate Coa-Transferase, EC 6.2.1.16
   Acetoacetate + ATP + Coenzyme A → Acetoacetyl-CoA + AMP + Diphosphate  (cytoplasm)
   Genes: (g.27853.CDS.1874 or g.27853.CDS.994) and unknown gene

2. 2-Methylisocitrate Dehydratase, EC 4.2.1.99
   (Z)-but-2-ene-1,2,3-tricarboxylate + Water ⇌ (2S,3R)-3-hydroxybutane-1,2,3-tricarboxylate  (cytoplasm)
   Genes: g.27853.CDS.294

3. 3-Oxopropanoate:NADP+ oxidoreductase (decarboxylating, CoA-acetylating)
   Coenzyme A + 3-oxopropanoate + Nicotinamide adenine dinucleotide phosphate ⇌ proton + Malonyl-CoA + Nicotinamide adenine dinucleotide phosphate - reduced  (cytoplasm)
   Genes: g.27853.CDS.302

4. Malonyl CoA pyruvate carboxytransferase
   Malonyl-CoA + Pyruvate ⇌ Acetyl-CoA + Oxaloacetate  (cytoplasm)
   Genes: g.27853.CDS.595

5. S 2 Methyl 3 oxopropanoyl CoA pyruvate carboxyltransferase
   (S)-methylmalonyl-CoA(5-) + Pyruvate ⇌ Oxaloacetate + Propanoyl-CoA  (cytoplasm)
   Genes: g.27853.CDS.595

6. Phosphate acetyltransferase, EC 2.3.1.8
   hydrogenphosphate + Propanoyl-CoA → Coenzyme A + Propanoyl phosphate  (cytoplasm)
   Genes: g.27853.CDS.1061

7. Propionate kinase, EC 2.7.2.1
   ADP + Propanoyl phosphate ⇌ ATP + Propionate  (cytoplasm)
   Genes: g.27853.CDS.1172

Subsystem: Propanoate metabolism